L-lysine degradation via saccharopine pathway in Maioricimonas rarisocia

Class: Amino-acid degradation. Proteins placed by automatic annotation (unreviewed entries).

Sub-pathway: glutaryl-CoA from L-lysine
Step 6 of 6: dihydrolipoyllysine-residue succinyltransferase (EC 2.3.1.61). Genes: sucB (Mal4_26910, A0A517Z7E1)
  N(6)-[(R)-dihydrolipoyl]-L-lysyl-[protein] + succinyl-CoA = N(6)-[(R)-S(8)-succinyldihydrolipoyl]-L-lysyl-[protein] + CoA [RHEA:15213]
